MapMan bin: Cytoskeleton organisation > microtubular network > microtubule dynamics > cortical microtubule organisation > regulatory protein (IPGA)
Species: Oropetium thomaeum
Database: MapMan bin assignment (PLAZA 5.0)
Identifier: 20.1.5.4.3
Parent bin: Cytoskeleton organisation > microtubular network > microtubule dynamics > cortical microtubule organisation

Genes assigned to this bin (2):
- Ot_Chr3_g11768
- Ot_Chr5_g03821
